Citric acid cycle in Campylobacter troglodytis MIT 05 9149A
Subsystem of AGORA2 Campylobacter troglodytis MIT 05 9149A, a genome-scale metabolic model of Campylobacter troglodytis MIT 05 9149A, version 2.01. It holds 16 reactions and 12 genes.

- Citrate <=> cis-Aconitate + H2O in the cytosol. aconitase (half-reaction A, Citrate hydro-lyase) (EC 4.2.1.3), encoded by Campylobacter_troglodytis_MIT_05_9149A__.RAST.CDS.3014.
- cis-Aconitate + H2O <=> Isocitrate in the cytosol. aconitase (half-reaction B, Isocitrate hydro-lyase) (EC 4.2.1.3), encoded by Campylobacter_troglodytis_MIT_05_9149A__.RAST.CDS.3014.
- Citrate + CoA + H+ <=> Acetyl-CoA + H2O + Oxaloacetate in the cytosol. Oxaloacetate synthase, reversible (EC 2.3.3.1, 2.3.3.3, 4.1.3.7), encoded by Campylobacter_troglodytis_MIT_05_9149A__.RAST.CDS.1949.
- L-malate + NAD+ <=> H+ + NADH + Oxaloacetate in the cytosol. Malate Dehydrogenase (EC 1.1.1.299, 1.1.1.37), encoded by Campylobacter_troglodytis_MIT_05_9149A__.RAST.CDS.1326.
- ATP + Oxaloacetate <=> ADP + CO2 + Phosphoenolpyruvate in the cytosol. phosphoenolpyruvate carboxykinase (EC 4.1.1.49), encoded by Campylobacter_troglodytis_MIT_05_9149A__.RAST.CDS.2298.
- CO2 + Reduced ferredoxin + Succinyl-CoA <=> 2-Oxoglutarate + CoA + Oxidized ferredoxin + H+ in the cytosol. 2-oxoglutarate synthase (rev) (EC 1.2.7.3), encoded by Campylobacter_troglodytis_MIT_05_9149A__.RAST.CDS.1328 or Campylobacter_troglodytis_MIT_05_9149A__.RAST.CDS.1331 or Campylobacter_troglodytis_MIT_05_9149A__.RAST.CDS.1329 or Campylobacter_troglodytis_MIT_05_9149A__.RAST.CDS.1327.
- FADH2 + Ubiquinone-8 <=> FAD + Ubiquinol-8 in the cytosol. succinate dehyrdogenase (EC 1.3.99.1), encoded by Campylobacter_troglodytis_MIT_05_9149A__.RAST.CDS.3114 and Campylobacter_troglodytis_MIT_05_9149A__.RAST.CDS.3115.
- Fumarate + Menaquinol 8 => Menaquinone 8 + Succinate in the cytosol. fumarate reductase (EC 1.3.99.1), encoded by Campylobacter_troglodytis_MIT_05_9149A__.RAST.CDS.3114 or (Campylobacter_troglodytis_MIT_05_9149A__.RAST.CDS.3114 and Campylobacter_troglodytis_MIT_05_9149A__.RAST.CDS.3115).
- L-malate + Menaquinone 8 => Menaquinol 8 + Oxaloacetate in the cytosol. Malate dehydrogenase (menaquinone 8 as acceptor) (EC 1.1.5.4), encoded by Campylobacter_troglodytis_MIT_05_9149A__.RAST.CDS.717.
- FAD + Succinate <=> FADH2 + Fumarate in the cytosol. succinate dehydrogenase (EC 1.3.5.2), encoded by unknown gene and Campylobacter_troglodytis_MIT_05_9149A__.RAST.CDS.3114 and Campylobacter_troglodytis_MIT_05_9149A__.RAST.CDS.3115.
- 2-Demethylmenaquinol 8 + Fumarate => 2-Demethylmenaquinone 8 + Succinate in the cytosol. fumarate reductase (EC 1.3.99.1), encoded by Campylobacter_troglodytis_MIT_05_9149A__.RAST.CDS.3114 or (Campylobacter_troglodytis_MIT_05_9149A__.RAST.CDS.3115 and Campylobacter_troglodytis_MIT_05_9149A__.RAST.CDS.3114).
- Ubiquinone-8 + Succinate => Fumarate + Ubiquinol-8 in the cytosol. succinate dehydrogenase (irreversible) (EC 1.3.5.2), encoded by Campylobacter_troglodytis_MIT_05_9149A__.RAST.CDS.3114 or (Campylobacter_troglodytis_MIT_05_9149A__.RAST.CDS.3115 and Campylobacter_troglodytis_MIT_05_9149A__.RAST.CDS.3114).
- Fumarate + Ubiquinol-8 => Ubiquinone-8 + Succinate in the cytosol. fumarate reductase (EC 1.3.99.1), no gene assigned.
- Fumarate + H2O <=> L-malate in the cytosol. Fumarase (EC 4.2.1.2), encoded by Campylobacter_troglodytis_MIT_05_9149A__.RAST.CDS.3206.
- FAD + L-malate => FADH2 + Oxaloacetate in the cytosol. (S)-Malate:FAD oxidoreductase, irreversible, encoded by Campylobacter_troglodytis_MIT_05_9149A__.RAST.CDS.717.
- L-malate + Ubiquinone-8 => Oxaloacetate + Ubiquinol-8 in the cytosol. Malate dehydrogenase (ubiquinone 8 as acceptor) (EC 1.1.5.4), encoded by Campylobacter_troglodytis_MIT_05_9149A__.RAST.CDS.717.

Genes: Campylobacter_troglodytis_MIT_05_9149A__.RAST.CDS.3014, Campylobacter_troglodytis_MIT_05_9149A__.RAST.CDS.3114, Campylobacter_troglodytis_MIT_05_9149A__.RAST.CDS.3115, Campylobacter_troglodytis_MIT_05_9149A__.RAST.CDS.3206, Campylobacter_troglodytis_MIT_05_9149A__.RAST.CDS.717, Campylobacter_troglodytis_MIT_05_9149A__.RAST.CDS.1326, Campylobacter_troglodytis_MIT_05_9149A__.RAST.CDS.1949, Campylobacter_troglodytis_MIT_05_9149A__.RAST.CDS.1328, Campylobacter_troglodytis_MIT_05_9149A__.RAST.CDS.1331, Campylobacter_troglodytis_MIT_05_9149A__.RAST.CDS.1329, Campylobacter_troglodytis_MIT_05_9149A__.RAST.CDS.1327, Campylobacter_troglodytis_MIT_05_9149A__.RAST.CDS.2298